ecModel_batch (Yeast-Species-GEMs, ec_Lachancea_fermentati_GEM): Nitrogen metabolism
Organism: Lachancea fermentati
4 reactions and 5 genes.

1. glutamate dehydrogenase (NADP) (r_0471), EC 1.4.1.4
   2-oxoglutarate + ammonium + H+ + NADPH -> H2O + L-glutamate + NADP(+)  (cytoplasm)
   Genes: GDH3 or GDH1

2. glutamate dehydrogenase (NAD) (No1) (r_0470No1)
   H2O + L-glutamate + NAD + 1.1574e-05 prot_A0A1G4MJJ1 -> 2-oxoglutarate + ammonium + H+ + NADH  (cytoplasm)
   Genes: GDH2

3. glutamate synthase (NADH2) (r_0472), EC 1.4.1.14
   2-oxoglutarate + H+ + L-glutamine + NADH -> 2 L-glutamate + NAD  (cytoplasm)
   Genes: GLT1

4. glutamine synthetase (No1) (r_0476No1)
   ammonium + ATP + L-glutamate + 5.2709e-06 prot_A0A1G4M8Q1 -> ADP + H+ + L-glutamine + phosphate  (cytoplasm)
   Genes: GLN1